Citric Acid Cycle in Tenacibaculum holothuriorum S2 2
Subsystem of EMBL GEMs Tenacibaculum holothuriorum S2 2, a genome-scale metabolic model of Tenacibaculum holothuriorum S2 2. It holds 12 reactions and 13 genes.
The model file names no subsystems; reactions are grouped by the subsystem or pathway that their identifiers have in BiGG, VMH, KEGG or MetaCyc, so a group may be only a fragment of its pathway.

- Coenzyme A + S Succinyldihydrolipoamide -> Succinyl-CoA + Dihydrolipoamide in the cytosol. Oxoglutarate dehydrogenase (dihydrolipoamide S-succinyltransferase) (EC 2.3.1.61), encoded by WP_086029494.1 or WP_086029950.1.
- ATP + Coenzyme A + Succinate <-> ADP + Phosphate + Succinyl-CoA in the cytosol. Succinyl-CoA synthetase (ADP-forming) (EC 6.2.1.5), encoded by WP_086029037.1 and WP_086030125.1.
- Fumarate + H2O <-> L-Malate in the cytosol. Fumarase (EC 4.2.1.2), encoded by WP_086030869.1.
- L-Malate + Nicotinamide adenine dinucleotide <-> H+ + Nicotinamide adenine dinucleotide - reduced + Oxaloacetate in the cytosol. Malate dehydrogenase (EC 1.1.1.37), encoded by WP_086031283.1.
- Acetyl-CoA + H2O + Oxaloacetate -> Citrate + Coenzyme A + H+ in the cytosol. Citrate synthase (EC 2.3.3.3), encoded by WP_086030328.1.
- Citrate <-> Isocitrate in the cytosol. Aconitase (EC 4.2.1.3), encoded by WP_086029248.1 or WP_086029249.1.
- Cis-Aconitate + H2O <-> Isocitrate in the cytosol. Aconitase (half-reaction B, Isocitrate hydro-lyase) (EC 4.2.1.3), encoded by WP_086029249.1.
- Isocitrate + Nicotinamide adenine dinucleotide phosphate <-> 2-Oxoglutarate + CO2 + Nicotinamide adenine dinucleotide phosphate - reduced in the cytosol. Isocitrate dehydrogenase (NADP) (EC 1.1.1.42), encoded by WP_086030907.1.
- 2-Oxoglutarate + Coenzyme A + Nicotinamide adenine dinucleotide -> CO2 + Nicotinamide adenine dinucleotide - reduced + Succinyl-CoA in the cytosol. 2-Oxogluterate dehydrogenase (EC 2.3.1.61), encoded by WP_086029494.1 and WP_086029495.1 and WP_086031235.1.
- Citrate <-> Cis-Aconitate + H2O in the cytosol. Aconitase (half-reaction A, Citrate hydro-lyase) (EC 4.2.1.3), encoded by WP_086029249.1.
- L-Malate + Ubiquinone-8 -> Oxaloacetate + Ubiquinol-8 in the cytosol. Malate dehydrogenase (ubiquinone 8 as acceptor), encoded by WP_086029191.1.
- L-Malate + Menaquinone 8 -> Menaquinol 8 + Oxaloacetate in the cytosol. Malate dehydrogenase (menaquinone 8 as acceptor), encoded by WP_086029191.1.

Genes: WP_086029248.1, WP_086029249.1, WP_086029494.1, WP_086029950.1, WP_086029495.1, WP_086031235.1, WP_086030328.1, WP_086030869.1, WP_086030907.1, WP_086031283.1, WP_086029191.1, WP_086029037.1, WP_086030125.1